Neuroinflammation and glutamatergic signaling
Organism: Pan troglodytes. WikiPathways WP5083.
This pathway was inferred from Homo sapiens pathway WP5083.gpml (WP5083_r140407) with a 99.0% conversion rate.
Classified as: astrocyte; glial cell; signaling pathway pertinent to immunity; neuron; neuropsychiatric disease pathway; microglial cell; signaling pathway pertinent to the brain and nervous system

This pathway shows the relation between neuroinflammation and glutamatergic signaling. Pre-synaptic neurons release glutamate, which acts on various receptors (kainate, metabotropic, AMPA and NMDA), thereby regulating LTP, LDP, neuronal survival and proliferation. Glutamate retro-signaling negatively regulates its exocytotic release. The remainder of glutamate is taken up by astrocytes through EAAT1-4. Glutamine is generated from blood-derived glucose, transported to pre-synaptic neurons and converted into glutamate. Alternatively, glucose is converted into D-serine, which functions as co-agonist for NMDARs and is broken down by DAAO. CNS inflammation induces M1 and M2 microglia, which modulate neuronal and astrocyte function.

Steps of the pathway:
- glucose -> glucose (catalysed by SLC2A1:SLC2A3 complex; PMID 23630460)
- glucose stimulates [Glycolysis]
- [Glycolysis] -> 3PG (dashed line)
- 3PG stimulates [Glycolysis]
- 3PG + NAD+ => PHP + (H⁺, NADH) (catalysed by PHGDH; PMID 33511116)
- [Glycolysis] -> pyruvate (dashed line)
- pyruvate => Acetyl-CoA (catalysed by PDHA1:DLAT:DLD complex; PMID 33511116)
- Acetyl-CoA stimulates [TCA cycle]
- [TCA cycle] -> 2-oxoglutarate (dashed line)
- 2-oxoglutarate + L-Aspartate -> glutamate (catalysed by GOT1; PMID 30459650)
- glutamate => glutamine (catalysed by GLUL; PMID 30459650, 33050345)
- glutamine -> glutamine (catalysed by SLC38A5:SLC38A3 complex, SLC38A1:SLC38A2 complex; PMID 30459650)
- glutamine => glutamate (catalysed by GLS:GLS2 complex; PMID 30459650, 33511116)
- glutamate -> glutamate [vesicle] (catalysed by SLC17A6:SLC17A7 complex; inhibited by GRM8:GRM7:GRM4:GRM2 complex)
- PHP + glutamate => 3-Phosphoserine + 2-ketoglutarate (catalysed by PSAT1; PMID 33511116)
- 3-Phosphoserine -> L-serine (catalysed by PSPH; PMID 33511116)
- L-serine -> L-serine (catalysed by SLC7A10, SLC1A4; PMID 29018191)
- L-serine => D-serine (catalysed by SRR; PMID 29018191, 23630460, 30459650)
- L-serine => Glycine (catalysed by SHMT1:SHMT2 complex; PMID 33511116)
- L-serine => D-serine (catalysed by SRR; PMID 29018191, 23630460)
- D-serine -> D-serine (catalysed by SLC1A4, SLC7A10; PMID 29018191)
- D-serine + Glycine -> (Glycine, D-serine) (catalysed by SLC7A10)
- D-serine => 2-oxoglutarate + (NH3(+), H2O2) (catalysed by DAO; PMID 19909229)
- D-serine -> D-serine [vesicle] (PMID 29018191)
- (Glycine, D-serine) stimulates GRIN1:GRIN2A:GRIN2D:GRIN2C:GRIN3B:GRIN2B:GRIN3A complex
- GRIN1:GRIN2A:GRIN2D:GRIN2C:GRIN3B:GRIN2B:GRIN3A complex stimulates Ca²⁺ (PMID 22287959)
- Ca²⁺ stimulates PRKCG:PRKCB:PRKCA complex
- Ca²⁺ stimulates CALM1 (CALM3) (PMID 22287959)
- PRKCG:PRKCB:PRKCA complex stimulates GRIN1:GRIN2A:GRIN2D:GRIN2C:GRIN3B:GRIN2B:GRIN3A complex
- CALM1 (CALM3) stimulates CAMK2A:CAMK2G:CAMK2B:CAMK2D complex (PMID 22287959)
- CALM1 (CALM3) stimulates PP3 (inhibited by cAMP; PMID 21779718)
- CALM1 (CALM3) stimulates cAMP (catalysed by ADCY1:ADCY3:ADCY8 complex; PMID 22287959)
- CALM1 (CALM3) stimulates CAMKK2:CAMKK1 complex (PMID 11403878)
- PP3 stimulates PPP1CC:PPP1CB:PPP1CA complex (PMID 21779718)
- PP3 stimulates CFL1
- PPP1CC:PPP1CB:PPP1CA complex stimulates [Long term depression] (PMID 21779718)
- CFL1 stimulates Spine shrinkage
- cAMP stimulates PRKACA (PMID 22287959)
- PRKACA stimulates [MAPK Signaling Pathway] (PMID 22287959)
- PRKACA stimulates CREB1
- [MAPK Signaling Pathway] -> MAPK1:MAPK3 complex (dashed line)
- MAPK1:MAPK3 complex stimulates CREB1
- MAPK1:MAPK3 complex -| NSMF (PMID 20842175)
- NSMF -| CREB1
- CAMKK2:CAMKK1 complex stimulates CAMK4 (PMID 11403878)
- CAMK4 stimulates CREB1 (PMID 22287959)
- Mg²⁺ stimulates PSPH (PMID 15291819)
- DISC1 modifies SRR (PMID 27187935)
- vesicle -> glutamate (dashed line; PMID 29018191)
- glutamate stimulates SLC1A6:SLC1A1 complex
- glutamate stimulates GRM8:GRM7:GRM4:GRM2 complex
- glutamate stimulates GRIK4:GRIK3:GRIK5:GRIK2:GRIK1 complex
- glutamate stimulates GRIA3:GRIA4:GRIA2:GRIA1 complex
- glutamate stimulates GRM1:GRM5 complex
- glutamate stimulates GRIN1:GRIN2A:GRIN2D:GRIN2C:GRIN3B:GRIN2B:GRIN3A complex
- glutamate => glutamate (catalysed by SLC1A2:SLC1A3 complex)
- glutamate stimulates TRPM4:GRIN2B:GRIN1:GRIN2C:GRIN2D complex
- SLC1A6:SLC1A1 complex -> glutamate
- GRIK4:GRIK3:GRIK5:GRIK2:GRIK1 complex stimulates [Depolarisation]
- GRIA3:GRIA4:GRIA2:GRIA1 complex => GRIA3:GRIA4:GRIA2:GRIA1 complex (stimulated by CAMK2A:CAMK2G:CAMK2B:CAMK2D complex, PRKCG:PRKCB:PRKCA complex; inhibited by PPP1CC:PPP1CB:PPP1CA complex; PMID 21779718)
- GRIA3:GRIA4:GRIA2:GRIA1 complex stimulates [Depolarisation]
- GRM1:GRM5 complex stimulates PLCB2:PLCB1:PLCB3:PLCB4 complex (PMID 22287959)
- PLCB2:PLCB1:PLCB3:PLCB4 complex stimulates (1,3-diglycerides, 1,2-diglycerides) (PMID 22287959)
- (1,3-diglycerides, 1,2-diglycerides) stimulates PRKCG:PRKCB:PRKCA complex (PMID 22287959)
- TRPM4:GRIN2B:GRIN1:GRIN2C:GRIN2D complex -| [MAPK Signaling Pathway] (PMID 33050345)
- TRPM4:GRIN2B:GRIN1:GRIN2C:GRIN2D complex stimulates NSMF (PMID 24742457, 20842175)
- TRPM4:GRIN2B:GRIN1:GRIN2C:GRIN2D complex stimulates [Apoptosis] (PMID 20842175)
- Glycine -> Glycine (catalysed by SLC6A9)
- Glycine => Glycine (catalysed by SLC6A9)
- SMAD7 drives transcription or translation of SMAD7 (stimulated by SMAD2:SMAD3:SMAD4 complex; PMID 17440456)
- SMAD7 -| TRAF5 (PMID 17440456)
- TRAF5 stimulates NFKB2:NFKB1 complex (PMID 17440456)
- NFKB2:NFKB1 complex -| SLC1A2:SLC1A3 complex
- GFAP drives transcription or translation of GFAP (stimulated by STAT3)
- GFAP stimulates Mechanical Strength
- SOCS3 drives transcription or translation of SOCS3 (stimulated by STAT1; inhibited by STAT3; PMID 33510058)
- SOCS3 -| JAK1 (PMID 33510058)
- JAK1 stimulates STAT3 (PMID 33510058)
- STAT3 stimulates [Cell Survival]
- (TGFB1, TGFB2, TGFB3, BDNF, NGF, FGF2) -> NGF:BDNF:TGFB1:TGFB2:FGF2:TGFB3 complex
- NGF:BDNF:TGFB1:TGFB2:FGF2:TGFB3 complex stimulates ([Cell survival], [Neuroprotection]) (PMID 32932623)
- TGFB1 drives transcription or translation of TGFB1 (stimulated by STAT6; PMID 23087426)
- TGFB2 drives transcription or translation of TGFB2 (stimulated by STAT6; PMID 23087426)
- (NGF, NOS1, TNF, IL6) -> (nitric oxide, IL1B, TNF, IL6) (PMID 33239064)
- (nitric oxide, IL1B, TNF, IL6) -| ([Cell survival], [Neuroprotection]) (PMID 32932623)
- NGF drives transcription or translation of NGF (stimulated by NFKB2:NFKB1 complex; PMID 27443914)
- TGFB3 drives transcription or translation of TGFB3 (stimulated by STAT6; PMID 23087426)
- NOS1 drives transcription or translation of NOS1 (stimulated by NFKB2:NFKB1 complex; PMID 27443914)
- BDNF drives transcription or translation of BDNF (stimulated by STAT6; PMID 23087426)
- TNF drives transcription or translation of TNF (stimulated by NFKB2:NFKB1 complex; PMID 27443914)
- NGF drives transcription or translation of NGF (stimulated by STAT6; PMID 23087426)
- IL6 drives transcription or translation of IL6 (stimulated by NFKB2:NFKB1 complex; PMID 27443914)
- FGF2 drives transcription or translation of FGF2 (stimulated by STAT6; PMID 23087426)
- (IL1A, IL1B) stimulates IL1R2:IL1R1 complex
- IL1R2:IL1R1 complex stimulates NFKB2:NFKB1 complex (PMID 33510058)
- IFNG stimulates IFNGR2:IFNGR1 complex
- IFNGR2:IFNGR1 complex stimulates NFKB2:NFKB1 complex (PMID 33510058)
- IFNGR2:IFNGR1 complex stimulates STAT1
- IL10 stimulates IL10RB:IL10RA complex
- IL10RB:IL10RA complex stimulates JAK1
- IGF1 stimulates INSR
- INSR stimulates IRS1
- IRS1 stimulates [PI3K/AKT signaling] (stimulated by JAK1)
- [PI3K/AKT signaling] -> AKT1 (dashed line; PMID 33510058)
- AKT1 stimulates SLC2A1:SLC2A3 complex
- AKT1 stimulates [Cell Survival] (PMID 23087426)
- TNF stimulates TNFRSF1B:TNFRSF1A complex
- TNFRSF1B:TNFRSF1A complex stimulates TRAF5 (PMID 17440456)
- IL13:IL10:IL4 complex stimulates IL13RA1:IL4R complex (PMID 23087426)
- IL13:IL10:IL4 complex -| (nitric oxide, IL1B, TNF, IL6) (PMID 33239064)
- IL13RA1:IL4R complex stimulates STAT6 (PMID 23087426)
- STAT6 -| NFKB2:NFKB1 complex
- IL6:LIF:CNTF complex stimulates IL6ST:IL6R complex
- IL6ST:IL6R complex stimulates JAK1
- TGFB1:TGFB2:TGFB3 complex stimulates TGFBR2:TGFBR3:TGFBR1 complex
- TGFBR2:TGFBR3:TGFBR1 complex stimulates SMAD2:SMAD3:SMAD4 complex (PMID 17440456)
- ARC drives transcription or translation of ARC (stimulated by CREB1; PMID 11403878)
- FOS drives transcription or translation of FOS (stimulated by CREB1; PMID 11403878)
- NGF drives transcription or translation of NGF (stimulated by CREB1; PMID 11403878)
- BDNF drives transcription or translation of BDNF (stimulated by CREB1; PMID 11403878)
- BCL2 drives transcription or translation of BCL2 (stimulated by CREB1; PMID 11403878)
- (BCL2, FOS, BDNF, NGF, ARC) -> ARC:BCL2:FOS:BDNF:NGF complex
- ARC:BCL2:FOS:BDNF:NGF complex stimulates ([Cell survival], [Neuroprotection])
- ARC:BCL2:FOS:BDNF:NGF complex -| [Apoptosis]
- ARC:BCL2:FOS:BDNF:NGF complex stimulates [Long-term potentiation]
- (STAT3, STAT6) stimulates LIF:LTA:IGF1:TGFB1:TGFB2:TGFB3:IL4:IL10 complex
- LIF:LTA:IGF1:TGFB1:TGFB2:TGFB3:IL4:IL10 complex -> (IL6, IL13, LIF, CNTF, TGFB1, TGFB2, TGFB3, IL10, IL4, IGF1)
- LIF:LTA:IGF1:TGFB1:TGFB2:TGFB3:IL4:IL10 complex -> NGF:BDNF:TGFB1:TGFB2:FGF2:TGFB3 complex
- (STAT1, NFKB2, NFKB1) stimulates superoxide:IL1A:IL12A:IL12B:NOS1:2xIL1B:TNF complex
- superoxide:IL1A:IL12A:IL12B:NOS1:2xIL1B:TNF complex -> (IL1A, IL1B, TNF, IFNG)
- superoxide:IL1A:IL12A:IL12B:NOS1:2xIL1B:TNF complex -> (nitric oxide, IL1B, TNF, IL6)

Gene products (140): IL13RA1, NFKB2, IL1R2, LIF, TRAF5, IL4, TNFRSF1B, IL4R, GFAP, IL6, SMAD2, NGF, IL1A, IL6ST, IFNG, TGFBR2, STAT3, TNFRSF1A, BDNF, TGFB1, LTA, IL13, IL10RB, JAK1, STAT1, TGFBR3, DAO, IL12A, SOCS3, STAT6, IL10RA, IRS1, AKT1, TGFB2, IL6R, SMAD3, IL1R1, TGFBR1, SMAD7, INSR, IL12B, FGF2, NOS1, TGFB3, IL1B, SMAD4, NFKB1, GRIN1, GRM8, GRIK4, GRIN2A, GRIK3, PPP1CC, GRIN2D, GRIK5, GRM7, CAMKK2, MAPK1, SHMT1, GLUL, CAMK4, PHGDH, GOT1, CAMK2A, LRRC8B, LRRC8E, LRRC8A, SRR, GRIN2C, SLC1A4, GRIA3, PSPH, GRIA4, GRIK2, GRIA2, GRM4, GRIN3B, PLCB2, PRKACA, PRKCG, ADCY1, LRRC8D, PSAT1, PRKCB, PLCB1, PPP1CB, SLC38A1, SLC6A9, CAMK2G, PDHA1, GRM1, ADCY3, PRKCA, MAPK3, CAMKK1, PLCB3, PPP1CA, NSMF, GRIN2B, SLC1A6, SHMT2, DLAT, DLD, ADCY8, DISC1, LRRC8C, SLC38A2, CFL1, TRPM4, PLCB4, CAMK2B, GRM2, GRIK1, CAMK2D, GRIA1, SLC1A1, CALM3, GRIN3A, GLS, GLS2, SLC17A6, SLC17A7, SLC38A5, SLC38A3, GRM5, SLC7A10, SLC2A1, SLC2A3, CNTF, TNF, IL10, IGF1, SLC1A2, SLC1A3, IFNGR2, IFNGR1, CREB1, ARC, BCL2, FOS

Small molecules: superoxide, NH3(+), LPS, H2O2, nitric oxide, Acetyl-CoA, glutamate, L-Aspartate, PHP, PP3, glutamine, 2-oxoglutarate, Mg²⁺, L-serine, H⁺, D-serine, cAMP, 1,3-diglycerides, Glycine, 3PG, 1,2-diglycerides, 3-Phosphoserine, pyruvate, NAD+, Ca²⁺, 2-ketoglutarate, NADH, glucose

Linked pathways: Cell Survival; PI3K/AKT signaling; Cell survival; TCA cycle; Long-term potentiation; Glycolysis; MAPK Signaling Pathway; Apoptosis; Neuroprotection; Depolarisation; Long term depression
Diagram labels: Astrocyte; Glutamine-glutamate metabolism; Pre-synaptic neuron; D-Serine metabolism; Legend; GeneProduct; Data node for a gene or its product; Metabolite; Data node for a metabolite; Data node for a pathway; Pathway; Translocation; Vesicle release; mim-conversion; End-product of pathway; Protein biosynthesis; mim-stimulation; mim-catalysis; mim-inhibition; mim-transcription-translation; Pro-inflammatory factors; Anti-inflammatory factors; M2 Microglia; Resting Microglia; Peripheral macrophages, T cells, inflammatory markers; Post-synaptic neuron; M1 Microglia
Notes on components:
- NSMF: Synonym: Jacob
Literature for components:
- GFAP: PMID 25078115
- IL6: PMID 25078115, 33239064
- STAT3: PMID 33239064
- INSR: PMID 33510058
- [TCA cycle]: PMID 33050345
- [Long-term potentiation]: PMID 33050345
- PHGDH: PMID 23630460
- SLC1A4: PMID 29018191, 23630460
- 2-oxoglutarate: PMID 30459650
- SLC6A9: PMID 29018191
- 3PG: PMID 30459650
- CFL1: PMID 29898976
- pyruvate: PMID 30459650
- [Depolarisation]: PMID 30459650
- Ca²⁺: PMID 30459650
- SLC7A10: PMID 29018191
- IL1B: PMID 25078115, 33239064
- TNF: PMID 25078115, 33239064
- IL10: PMID 25078115, 33239064
- IFNG: PMID 25078115, 33239064
- CREB1: PMID 33050345
- SMAD7: PMID 17440456
- SOCS3: PMID 33510058
References:
- Salvi V et al. (2017) Role of Atypical Chemokine Receptors in Microglial Activation and Polarization Front Aging Neurosci.. PMID 28603493
- Timothy V P Bliss et al. (2011) Long-term potentiation and long-term depression: a clinical perspective Clinics (Sao Paulo).. PMID 21779718
- Zhen Wei et al. (2021) Metabolism of Amino Acids in Cancer Front Cell Dev Biol.. PMID 33511116
- Girling, K.D. et al. (2016) Neuroprotective strategies for NMDAR-mediated excitotoxicity in Huntington’s Disease Frontiers in Biology. DOI 10.1007/s11515-016-1425-z
- Gasparini F et al. (2013) Metabotropic glutamate receptors for Parkinson's disease therapy Parkinsons Dis. PMID 23853735
- Matthew P Parsons et al. (2014) Extrasynaptic NMDA receptor involvement in central nervous system disorders Neuron.. PMID 24742457
- Hyuk Sung Kwon et al. (2020) Neuroinflammation in neurodegenerative disorders: the roles of microglia and astrocytes Transl Neurodegener.. PMID 33239064
- Emanuela Colombo et al. (2016) Astrocytes: Key Regulators of Neuroinflammation Trends Immunol.. PMID 27443914
- S Beltrán-Castillo et al. (2017) D-serine released by astrocytes in brainstem regulates breathing response to CO 2 levels Nat Commun.. PMID 29018191
- Bukke VN et al. (2020) The Dual Role of Glutamatergic Neurotransmission in Alzheimer's Disease: From Pathophysiology to Pharmacotherapy Int J Mol Sci.. PMID 33050345
- Avila-Muñoz E et al. (2014) When astrocytes become harmful: functional and inflammatory responses that contribute to Alzheimer's disease Ageing Res Rev.. PMID 25078115
- Comer AL et al. (2020) The Inflamed Brain in Schizophrenia: The Convergence of Genetic and Environmental Risk Factors That Lead to Uncontrolled Neuroinflammation Front Cell Neurosci.. PMID 33061891
- Guochuan E Tsai et al. (2010) Strategies to enhance N-methyl-D-aspartate receptor-mediated neurotransmission in schizophrenia, a critical review and meta-analysis Curr Pharm Des.. PMID 19909229
- Sanah Sadiq et al. (2012) Metal toxicity at the synapse: presynaptic, postsynaptic, and long-term effects J Toxicol.. PMID 22287959
- Yu-Ying Mei et al. (2018) Astrocytic Regulation of Glutamate Transmission in Schizophrenia Front Psychiatry.. PMID 30459650
- Yves Peeraer et al. (2004) How calcium inhibits the magnesium-dependent enzyme human phosphoserine phosphatase Eur J Biochem.. PMID 15291819
- Seth RB et al. (2007) Smads keep TABs on inflammation Nat Immunol.. PMID 17440456
- Tang Y et al. . PMID 25598354
- Marion R Van Horn et al. (2013) D-serine as a gliotransmitter and its roles in brain development and disease Front Cell Neurosci.. PMID 23630460
- SP Gadani et al. (2013) Interleukin-4: A Cytokine to Remember J Immunol.. PMID 23087426
- Meng Xia et al. (2016) DISC1, astrocytes and neuronal maturation: a possible mechanistic link with implications for mental disorders J Neurochem.. PMID 27187935
- Kim E et al. (2020) Deleterious Alteration of Glia in the Brain of Alzheimer's Disease Int J Mol Sci.. PMID 32932623
- Eduardo E Benarroch (2018) Glutamatergic synaptic plasticity and dysfunction in Alzheimer disease: Emerging mechanisms Neurology. PMID 29898976
- S Morgello et al. (1995) The human blood-brain barrier glucose transporter (GLUT1) is a glucose transporter of gray matter astrocytes Glia.. PMID 7615345
- Giles E Hardingham et al. (2010) Synaptic versus extrasynaptic NMDA receptor signalling: implications for neurodegenerative disorders Nat Rev Neurosci.. PMID 20842175
- Ding ZB et al. (2021) Astrocytes: a double-edged sword in neurodegenerative diseases Neural Regen Res.. PMID 33510058
- K Tanaka (2001) Alteration of second messengers during acute cerebral ischemia - adenylate cyclase, cyclic AMP-dependent protein kinase, and cyclic AMP response element binding protein Prog Neurobiol.. PMID 11403878